Pathway: Sulfur relay system - Corynebacterium qintianiae
KEGG pathway cqn04122
Organism: Corynebacterium qintianiae (Prokaryotes > Bacteria > Actinomycetota > Corynebacterium)
Genes are placed on KEGG's reference pathway by orthology. The organism may not use every step.
Class: Genetic Information Processing > Folding, sorting and degradation

Interactions and regulation (reference wiring, genes placed by orthology)
  G7Y29_04410 [iscS] activates G7Y29_09520 [TST]/G7Y29_02215 [TST].
  G7Y29_04410 [iscS] activates G7Y29_02755 [moeZR].

Genes
  G7Y29_04410: cysteine desulfurase [K04487; EC 2.8.1.7]
  G7Y29_09520: sulfurtransferase [K01011; EC 2.8.1.1, 2.8.1.2]
  G7Y29_02215: sulfurtransferase [K01011; EC 2.8.1.1, 2.8.1.2]
  mnmA (G7Y29_04430): tRNA 2-thiouridine(34) synthase MnmA [K00566; EC 2.8.1.13]
  G7Y29_02755: ThiF family adenylyltransferase [K21147; EC 2.7.7.80, 2.7.7.-, 2.8.1.11, 2.8.1.-]
  thiS (G7Y29_02770): sulfur carrier protein ThiS [K03154]
